EMBL GEMs Altererythrobacter ishigakiensis NBRC 107699: genome-scale metabolic model of Altererythrobacter ishigakiensis NBRC 107699
Built automatically with CarveMe from the RefSeq genome (Machado et al. 2018, PMID 30192979).

The model has 1407 reactions, 1022 metabolites and 593 genes. Metabolites by compartment: cytosol 734, periplasm 152, extracellular space 136.
The model file names no subsystems; reactions are grouped by the subsystem or pathway that their identifiers have in BiGG, VMH, KEGG or MetaCyc, so a group may be only a fragment of its pathway.

Subsystems (reactions, genes):
- Exchange and demand reactions: 137, 0
- Cell Envelope Biosynthesis: 115, 41
- Cofactor and Prosthetic Group Biosynthesis: 111, 91
- Glycerophospholipid metabolism: 105, 18
- Transport, Inner Membrane: 94, 20
- Nucleotide Salvage Pathway: 64, 35
- Transport: 58, 26
- Alternate Carbon Metabolism: 57, 38
- Membrane Lipid Metabolism: 57, 35
- Transport, Outer Membrane Porin: 54, 3
- Transport, extracellular: 29, 12
- Arginine and proline metabolism: 28, 24
- Murein Recycling: 25, 16
- Inorganic Ion Transport and Metabolism: 25, 16
- PHAs Metabolism: 24, 3
- Purine and Pyrimidine Biosynthesis: 24, 24
- Reactions with no subsystem: 22, 13
- Valine, leucine, and isoleucine metabolism: 20, 18
- Tyrosine, Tryptophan, and Phenylalanine Metabolism: 20, 21
- Oxidative Phosphorylation: 19, 24
- Glycolysis / Gluconeogenesis: 17, 15
- Cysteine Metabolism: 13, 20
- Methionine Metabolism: 13, 12
- Folate Metabolism: 13, 10
- Threonine and Lysine Metabolism: 13, 15
- Pentose phosphate pathway: 12, 10
- Murein Biosynthesis: 12, 7
- Transport, Outer Membrane: 11, 6
- Histidine metabolism: 11, 12
- Citric Acid Cycle: 10, 9
- Glycine and Serine Metabolism: 10, 10
- Pyruvate metabolism: 8, 6
- Alanine and Aspartate Metabolism: 7, 6
- Aromatic Compounds Degradation, B Ketoadipate pathway: 6, 2
- Vitamins and Cofactor Biosynthesis: 6, 4
- Lysine metabolism: 6, 5
- Anaplerotic Reactions: 6, 7
- Lipids: 5, 4
- Carbohydrates and related molecules: 5, 3
- Amino acids and related molecules: 5, 4
- Fatty acid activation: 5, 6
- Glutamate metabolism: 5, 5
- Tyrosine metabolism: 4, 2
- Amino Acid Metabolism: 4, 5
- Nitrogen metabolism: 4, 5
- Methylglyoxal Metabolism: 4, 4
- Valine, leucine and isoleucine degradation: 4, 2
- Central Metabolism: 4, 6
- Galactose metabolism: 4, 2
- Xylan Metabolism: 4, 1
- Glycine, serine, alanine, and threonine metabolism: 4, 4
- Fatty Acid Degradation: 3, 7
- Butanoate metabolism: 3, 3
- TCA cycle: 3, 2
- Purine metabolism: 3, 0
- Polyprenyl Metabolism: 3, 2
- Nucleotides and nucleic acids: 3, 4
- Nucleotide Metabolism: 2, 2
- Nucleotides: 2, 3
- Glycerolipid metabolism: 2, 3
- Redox Metabolism: 2, 4
- Alternate Carbon and Nitrogen source, Amines and Polyamines Metabolism: 2, 2
- Aromatic Compound degradation: 2, 0
- Aromatic Compounds Degradation, Toluene Pathway: 2, 2
- Other Amino Acid Metabolism: 2, 4
- Secondary transporters: 2, 1
- Folate biosynthesis: 2, 1
- Riboflavin metabolism: 2, 2
- Putative Transporters: 2, 1
- Glucan Metabolism: 2, 2
- Glyoxylate and dicarboxylate metabolism: 2, 1
- Glutathione metabolism: 2, 3
- Laminarine Metabolism: 2, 2
- Fructose and mannose metabolism: 2, 1
- NAD Metabolism: 2, 1
- Biomass and maintenance functions: 2, 2
- Fatty Acid Metabolism: 2, 0
- Respiration: 2, 2
- Benzoate degradation: 1, 1
- Aminosugars metabolism: 1, 0
- Carbohydrate Metabolism: 1, 0
- Coenzymes and prosthetic groups: 1, 1
- Ubiquinone Biosynthesis: 1, 1
- Glycine, serine and threonine metabolism: 1, 1
- Starch and sucrose metabolism: 1, 1
- Cellulose Metabolism: 1, 0
- Pyrimidine metabolism: 1, 1
- Wood Ljungadhl Pathway: 1, 1
- Respiratory chain: 1, 2
- Membrane Metabolism: 1, 0
- Calvin cycle/Pentose phosphate pathway: 1, 0
- Terpenoid backbone biosynthesis: 1, 1
- Inositol phosphate metabolism: 1, 1
- 1 2 Propanediol Catabolism: 1, 1
- Inositol Metabolism: 1, 1
- Propanoate metabolism: 1, 0
- Energy Metabolism: 1, 1
- Other: 1, 0
- Cofactor Metabolism: 1, 1
- Oxidoreduction of electron transfer metabolites: 1, 1
- SUCC transport: 1, 1
- Cofactor and Prosthetic Group Metabolism: 1, 3

Biomass reaction Biomass reaction: 0.000215957 10-Formyltetrahydrofolate + 0.497466 L-Alanine + 0.000215957 S-Adenosyl-L-methionine + 0.286451 L-Arginine + 0.233442 L-Asparagine + 0.233442 L-Aspartate + 52.4155 ATP + 0.00504062 Calcium + 0.00504062 Chloride + 0.000557809 Coenzyme A + 9.68419e-05 Co2+ + 0.129292 CTP + 0.000686609 Cu2+ + 0.0886878 L-Cysteine + 0.0253397 DATP + 0.0261638 DCTP + 0.0261638 DGTP + 0.0253397 DTTP + 0.000215957 Flavin adenine dinucleotide oxidized + 0.00650293 Fe2+ + 0.00756142 Fe3+ + 0.254849 L-Glutamine + 0.254849 L-Glutamate + 0.59329 Glycine + 0.208303 GTP + 47.0666 H2O + 0.0917461 L-Histidine + 0.281354 L-Isoleucine + 0.189029 Potassium + 0.436303 L-Leucine + 0.332324 L-Lysine + 0.148832 L-Methionine + 0.00840103 Magnesium + 0.000215957 5,10-Methylenetetrahydrofolate + 0.000669178 Mn2+ + 9.68419e-05 Menaquinol 8 + 0.00177318 Nicotinamide adenine dinucleotide + 0.000432883 Nicotinamide adenine dinucleotide phosphate + 0.179414 L-Phenylalanine + 0.214074 L-Proline + 0.000215957 Pyridoxal 5'-phosphate + 0.000215957 Riboflavin + 0.208977 L-Serine + 0.004201 Sulfate + 0.000215957 5,6,7,8-Tetrahydrofolate + 0.000215957 Thiamine diphosphate + 0.245675 L-Threonine + 0.0550478 L-Tryptophan + 0.133541 L-Tyrosine + 0.0968419 Undecaprenyl-diphospho-N-acetylmuramoyl-(N-acetylglucosamine)-L-ala-D-glu-meso-2,6-diaminopimeloyl-D-ala-D-ala + 0.139553 UTP + 0.409798 L-Valine + 0.000330231 Zinc => 52.2462 ADP + 52.2462 H+ + 52.242 Phosphate + 0.749462 Diphosphate